Complex: Predicted complex IDE-INA-KRT7-NEFH and others
Organism: Homo sapiens
Complex Portal accession: CPX-11705

Components:
NEFL (Neurofilament light polypeptide, UniProt P07196)
NEFM (Neurofilament medium polypeptide, UniProt P07197)
VIM (Vimentin, UniProt P08670)
KRT7 (Keratin, type II cytoskeletal 7, UniProt P08729)
NEFH (Neurofilament heavy polypeptide, UniProt P12036)
IDE (Insulin-degrading enzyme, UniProt P14735)
NES (Nestin, UniProt P48681)
INA (Alpha-internexin, UniProt Q16352)

hu.MAP: huMAP3_09417.1
Evidence: machine learning method evidence used in automatic assertion (ECO:0008004)